Organism: Oceanomicrobium pacificus. Proteins placed by automatic annotation (unreviewed entries).

Sub-pathway: pyridoxine 5'-phosphate from D-erythrose 4-phosphate
Step 4 of 5: 4-hydroxythreonine-4-phosphate dehydrogenase (EC 1.1.1.262). Genes: pdxA (GSH16_09625, A0A6B0TSI9)
  4-(phosphooxy)-L-threonine + NAD(+) = 3-amino-2-oxopropyl phosphate + CO2 + NADH [RHEA:32275]
Step 5 of 5: pyridoxine 5'-phosphate synthase (EC 2.6.99.2). Genes: pdxJ (GSH16_00780, A0A6B0TYH6)
  3-amino-2-oxopropyl phosphate + 1-deoxy-D-xylulose 5-phosphate = pyridoxine 5'-phosphate + phosphate + 2 H2O + H(+) [RHEA:15265]

Pathway: pyridoxine 5'-phosphate biosynthesis (cofactor biosynthesis) in Oceanomicrobium pacificus.
